AGORA2 Streptococcus sp I G2: Nucleotide interconversion
Organism: Streptococcus sp I G2
51 reactions and 27 genes.

1. 2,3-Cyclic UMP 3-nucleotidohydrolase, EC 3.1.4.16
   2,3-cyclic UMP(1-) + H2O → 3-UMP(2-) + H+  (cytosol)
   Genes: 1156431.4.peg.1659

2. 2,3-Cyclic CMP 3-nucleotidohydrolase, EC 3.1.4.16
   2,3-Cyclic CMP + H2O → 3-cmp + H+  (cytosol)
   Genes: 1156431.4.peg.1659

3. 2,3-Cyclic AMP 3-nucleotidohydrolase, EC 3.1.4.16
   2,3-Cyclic AMP + H2O → 3-AMP(2-) + H+  (cytosol)
   Genes: 1156431.4.peg.1659

4. 2,3-Cyclic GMP 3-nucleotidohydrolase, EC 3.1.4.16
   2,3-Cyclic GMP + H2O → 3-GMP + H+  (cytosol)
   Genes: 1156431.4.peg.1659

5. Adenylate Kinase, EC 2.7.4.3
   AMP + ATP ⇌ 2 ADP  (cytosol)
   Genes: 1156431.4.peg.1556

6. Adenylate Cyclase, EC 4.6.1.1
   ATP → 3,5-cyclic AMP(1-) + Diphosphate  (cytosol)
   Genes: 1156431.4.peg.433

7. ADPribose Diphosphatase, EC 3.6.1.13
   ADPribose + H2O → AMP + 2 H+ + alpha-D-Ribose 5-phosphate  (cytosol)
   Genes: 1156431.4.peg.123

8. 3, 5-Bisphosphate Nucleotidase, EC 3.1.3.7, 3.1.3.97
   H2O + adenosine 3,5-bismonophosphate(4-) → AMP + phosphate  (cytosol)

9. ATPcytidine 5-Phosphotransferase, EC 2.7.1.213, 2.7.1.48
   ATP + Cytidine → ADP + CMP + H+  (cytosol)
   Genes: 1156431.4.peg.277

10. cytidine kinase (GTP), EC 2.7.1.213, 2.7.1.48
   Cytidine + GTP → CMP + GDP + H+  (cytosol)
   Genes: 1156431.4.peg.277

11. ITPcytidine 5-phosphotransferase, EC 2.7.4.14
   Cytidine + ITP(3-) → CMP + H+ + IDP(3-)  (cytosol)
   Genes: 1156431.4.peg.717

12. Cytidylate Kinase (CMP), EC 2.7.4.14, 2.7.4.25
   ATP + CMP ⇌ ADP + CDP  (cytosol)
   Genes: 1156431.4.peg.717

13. Ribonucleoside-Diphosphate Reductase (CDP), EC 1.17.4.1
   CDP + Reduced thioredoxin → dCDP + H2O + Oxidized thioredoxin  (cytosol)
   Genes: 1156431.4.peg.192 and 1156431.4.peg.1365 and 1156431.4.peg.191

14. Cytidylate Kinase (dCMP), EC 2.7.4.13, 2.7.4.14, 2.7.4.25
   ATP + dCMP ⇌ ADP + dCDP  (cytosol)
   Genes: 1156431.4.peg.717

15. Deoxyguanylate Kinase (dGMP:ATP), EC 2.7.4.12, 2.7.4.13, 2.7.4.8
   ATP + dGMP ⇌ ADP + dGDP  (cytosol)
   Genes: 1156431.4.peg.1853

16. Deoxyuridine Kinase (ATP:Deoxyuridine), EC 2.7.1.145, 2.7.1.21
   ATP + Deoxyuridine → ADP + dUMP + H+  (cytosol)
   Genes: 1156431.4.peg.489

17. Thymidylate Synthase, EC 2.1.1.45
   dUMP + 5,10-Methylenetetrahydrofolate → 7,8-Dihydrofolate + dTMP  (cytosol)
   Genes: 1156431.4.peg.525

18. DTMP Kinase, EC 2.7.4.12, 2.7.4.13, 2.7.4.9
   ATP + dTMP → ADP + dTDP  (cytosol)
   Genes: 1156431.4.peg.926

19. Nucleoside-Diphosphate Kinase (ATP:dTDP), EC 2.7.4.6
   ATP + dTDP ⇌ ADP + dTTP  (cytosol)

20. ATP:dUMP Phosphotransferase, EC 3.2.1.18
   ATP + dUMP ⇌ ADP + dUDP  (cytosol)
   Genes: 1156431.4.peg.906

21. Deoxyuridine Phosphorylase, EC 2.4.2.1, 2.4.2.2, 2.4.2.3, 2.4.2.4
   Deoxyuridine + phosphate ⇌ 2-Deoxy-D-ribose 1-phosphate + uracil  (cytosol)
   Genes: 1156431.4.peg.751 or (1156431.4.peg.385 or 1156431.4.peg.382)

22. hypoxanthine dehydrogenase, EC 1.17.1.4
   H2O + Hypoxanthine + NAD+ → H+ + NADH + Xanthine  (cytosol)
   Genes: 1156431.4.peg.1271 or 1156431.4.peg.1516

23. Purine-Nucleoside Phosphorylase (Xanthosine), EC 2.4.2.-, 2.4.2.1
   phosphate + xanthosine ⇌ alpha-D-Ribose 1-phosphate + Xanthine  (cytosol)
   Genes: 1156431.4.peg.385 or 1156431.4.peg.382

24. Purine-Nucleoside Phosphorylase (Adenosine), EC 2.4.2.1
   Adenosine + phosphate ⇌ Adenine + alpha-D-Ribose 1-phosphate  (cytosol)
   Genes: 1156431.4.peg.385 or 1156431.4.peg.382

25. Nucleoside-Diphosphate Kinase (ATP:GDP), EC 2.7.4.6
   ATP + GDP ⇌ ADP + GTP  (cytosol)

26. Nucleoside-Diphosphate Kinase (ATP:UDP), EC 2.7.4.6
   ATP + UDP ⇌ ADP + UTP  (cytosol)

27. UTPcytidine 5-phosphotransferase, EC 2.7.1.48
   Cytidine + UTP → CMP + H+ + UDP  (cytosol)
   Genes: 1156431.4.peg.277

28. ribonucleoside-triphosphate reductase (UTP), EC 1.17.4.2
   Reduced thioredoxin + UTP → dUTP + H2O + Oxidized thioredoxin  (cytosol)
   Genes: 1156431.4.peg.1520

29. 5-Nucleotidase (dAMP), EC 3.1.3.5, 3.1.3.89
   dAMP(2-) + H2O → 2-deoxyadenosine + phosphate  (cytosol)
   Genes: 1156431.4.peg.881

30. Deoxyadenosine Deaminase, EC 3.5.4.4
   2-deoxyadenosine + H2O + H+ → Deoxyinosine + Ammonium  (cytosol)
   Genes: 1156431.4.peg.327

31. 5-Nucleotidase (AMP), EC 3.1.3.5
   AMP + H2O → Adenosine + phosphate  (cytosol)
   Genes: 1156431.4.peg.881

32. 5-Nucleotidase (dGMP), EC 3.1.3.5, 3.1.3.89
   dGMP + H2O → Deoxyguanosine + phosphate  (cytosol)
   Genes: 1156431.4.peg.881

33. Ribonucleoside-Diphosphate Reductase (ADP), EC 1.17.4.1
   ADP + Reduced thioredoxin → dADP + H2O + Oxidized thioredoxin  (cytosol)
   Genes: 1156431.4.peg.192 and 1156431.4.peg.1365 and 1156431.4.peg.191

34. guanylate kinase (GMPdATP), EC 2.7.4.8
   dATP + GMP ⇌ dADP + GDP  (cytosol)
   Genes: 1156431.4.peg.1853

35. ATP:AMP Phosphotransferase Ec:2.7.4.11
   ATP + dAMP(2-) ⇌ ADP + dADP  (cytosol)
   Genes: 1156431.4.peg.1556

36. Ribonucleoside-Diphosphate Reductase (GDP), EC 1.17.4.1
   GDP + Reduced thioredoxin → dGDP + H2O + Oxidized thioredoxin  (cytosol)
   Genes: 1156431.4.peg.192 and 1156431.4.peg.1365 and 1156431.4.peg.191

37. Ribonucleoside-Diphosphate Reductase (UDP), EC 1.17.4.1
   Reduced thioredoxin + UDP → dUDP + H2O + Oxidized thioredoxin  (cytosol)
   Genes: 1156431.4.peg.192 and 1156431.4.peg.1365 and 1156431.4.peg.191

38. ribonucleoside-triphosphate reductase (ATP), EC 1.17.4.2
   ATP + Reduced thioredoxin → dATP + H2O + Oxidized thioredoxin  (cytosol)
   Genes: 1156431.4.peg.1520

39. ribonucleoside-triphosphate reductase (GTP), EC 1.17.4.2
   GTP + Reduced thioredoxin → dGTP + H2O + Oxidized thioredoxin  (cytosol)
   Genes: 1156431.4.peg.1520

40. Nucleoside triphosphate tripolyhydrolase, EC 3.1.5.1
   dGTP + H2O → Deoxyguanosine + triphosphate(5-)  (cytosol)
   Genes: 1156431.4.peg.827

41. adenylate kinase (Inorganic triphosphate), EC 2.7.4.3
   AMP + triphosphate(5-) ⇌ ADP + Diphosphate  (cytosol)
   Genes: 1156431.4.peg.1556

42. ribonucleoside-triphosphate reductase (CTP), EC 1.17.4.2
   CTP + Reduced thioredoxin → dCTP + H2O + Oxidized thioredoxin  (cytosol)
   Genes: 1156431.4.peg.1520

43. Thymidine Kinase (ATP:Thymidine), EC 2.7.1.145, 2.7.1.21
   ATP + Thymidine → ADP + dTMP + H+  (cytosol)
   Genes: 1156431.4.peg.489

44. UMP Kinase, EC 2.7.4.14, 2.7.4.22, 2.7.4.4
   ATP + UMP ⇌ ADP + UDP  (cytosol)
   Genes: 1156431.4.peg.906

45. Adenylosuccinate Synthase, EC 6.3.4.4
   L-aspartate + GTP + IMP → N6-(1,2-Dicarboxyethyl)-AMP + GDP + 2 H+ + phosphate  (cytosol)
   Genes: 1156431.4.peg.1296

46. Guanylate Kinase (GMP:ATP), EC 2.7.4.8
   ATP + GMP ⇌ ADP + GDP  (cytosol)
   Genes: 1156431.4.peg.1853

47. GMP Reductase, EC 1.7.1.7
   GMP + 2 H+ + NADPH → IMP + NADP+ + Ammonium  (cytosol)
   Genes: 1156431.4.peg.494

48. IMP Dehydrogenase, EC 1.1.1.205
   H2O + IMP + NAD+ → H+ + NADH + Xanthosine 5-phosphate  (cytosol)
   Genes: 1156431.4.peg.1410

49. GMP Synthase, EC 6.3.5.2
   ATP + L-glutamine + H2O + Xanthosine 5-phosphate → AMP + L-glutamate + GMP + 2 H+ + Diphosphate  (cytosol)
   Genes: 1156431.4.peg.477

50. 5-Nucleotidase (GMP), EC 3.1.3.5
   GMP + H2O → Guanosine + phosphate  (cytosol)
   Genes: 1156431.4.peg.881

51. 5-Nucleotidase (XMP), EC 3.1.3.5
   H2O + Xanthosine 5-phosphate → phosphate + xanthosine  (cytosol)
   Genes: 1156431.4.peg.881